A KEGG organism pathway
Organism: Providencia vermicola (Prokaryotes > Bacteria > Enterobacteria > Providencia)
Genes are placed on KEGG's reference pathway by orthology. The organism may not use every step.

## Interactions and regulation (reference wiring, genes placed by orthology)
- G3341_07295 [iscS] activates sseA.
- G3341_07295 [iscS] activates tusA.
- tusA activates tusD.
- tusD activates tusC and tusE.
- tusE activates mnmA by binding.
- moaD binds moeB.
- moaD activates moaE.
- G3341_07295 [iscS] activates moeB.
- tusB activates tusC.
- G3341_07295 [iscS] activates thiI.
- thiI binds G3341_01755 [thiF].
- thiS activates G3341_01755 [thiF].

## Genes
- G3341_07295: IscS subfamily cysteine desulfurase [K04487; EC 2.8.1.7]
- sseA (G3341_14705): 3-mercaptopyruvate sulfurtransferase [K01011; EC 2.8.1.1, 2.8.1.2]
- tusA (G3341_16880): sulfurtransferase TusA [K04085; EC 2.8.1.-]
- tusB (G3341_01655): sulfurtransferase complex subunit TusB [K07237]
- tusC (G3341_01650): sulfurtransferase complex subunit TusC [K07236]
- tusD (G3341_01645): sulfurtransferase complex subunit TusD [K07235; EC 2.8.1.-]
- tusE (G3341_13935): sulfurtransferase TusE [K11179; EC 2.8.1.-]
- mnmA (G3341_09075): tRNA 2-thiouridine(34) synthase MnmA [K00566; EC 2.8.1.13]
- moaE (G3341_14755): molybdopterin synthase catalytic subunit MoaE [K03635; EC 2.8.1.12]
- moaA (G3341_14770): GTP 3',8-cyclase MoaA [K03639; EC 4.1.99.22]
- moaD (G3341_14760): molybdopterin synthase sulfur carrier subunit [K03636]
- moeB (G3341_14665): molybdopterin-synthase adenylyltransferase MoeB [K21029; EC 2.7.7.80]
- moaC (G3341_14765): cyclic pyranopterin monophosphate synthase MoaC [K03637; EC 4.6.1.17]
- mog (G3341_03140): molybdopterin adenylyltransferase [K03831; EC 2.7.7.75]
- thiI (G3341_03475): tRNA 4-thiouridine(8) synthase ThiI [K03151; EC 2.8.1.4]
- thiS (G3341_01750): sulfur carrier protein ThiS [K03154]
- G3341_01755: HesA/MoeB/ThiF family protein [K03148; EC 2.7.7.73]

Name of this pathway: Sulfur relay system - Providencia vermicola
KEGG pathway pvc04122
Class: Genetic Information Processing > Folding, sorting and degradation

Ubiquitin and ubiquitin-like proteins (Ubls) are signalling messengers that control many cellular functions, such as cell proliferation, apoptosis, and DNA repair. It is suggested that Ub-protein modification evolved from prokaryotic sulfurtransfer systems. Molybdenum cofactor (Moco) and thiamin are sulfur-containing cofactors whose biosynthesis includes a key sulfur transfer step that uses unique sulfur carrier proteins, MoaD and ThiS. Ubiquitin, MoaD, and ThiS are all structurally related proteins whose C-termini are activated through adenylation by homologous E1-like enzymes. s2T biosynthesis may share similar chemistry with Moco and thiamin synthesis. In Saccharomyces cerevisiae, Urm1 and Uba4 function as part of a ubl protein conjugation system, though they have sequence homology to bacterial sulfur-transfer enzymes and the ability to function in sulfur transfer.
